SERPING1
Organism: Equus caballus

Receptors in cell-cell communication lists:
LRP1: listed by ConnectomeDB2025; inferred from the human pair; PMID 9388254
SELE (E-selectin): listed by ConnectomeDB2025; inferred from the human pair; PMID 14568956
SELP: listed by ConnectomeDB2025; inferred from the human pair; PMID 14568956